Trav7-4
Organism: Mus musculus (translated from human by orthology)
Identifier: A0A075B6C1

Regulation collected from pathway and interaction resources:
1. Foxp3 (Forkhead box protein P3) regulates transcription of Trav7-4 [HTRIdb; PMID 20554955]